MapMan bin: Nucleotide metabolism > purines > salvage pathway > adenosine kinase
Species: Eragrostis curvula
Database: MapMan bin assignment (PLAZA 5.0)
Identifier: 6.1.3.3
Parent bin: Nucleotide metabolism > purines > salvage pathway

Genes assigned to this bin (3):
- EJB05_38692
- EJB05_38707
- EJB05_20711
